Pyridoxal 5'-phosphate salvage in Caballeronia telluris

Class: Cofactor metabolism. Proteins placed by automatic annotation (unreviewed entries).

Sub-pathway: pyridoxal 5'-phosphate from pyridoxal
Step 1 of 1: pyridoxal kinase (EC 2.7.1.35). Genes: pdxY (AWB66_01388, A0A158FZZ2)
  pyridoxal + ATP = pyridoxal 5'-phosphate + ADP + H(+) [RHEA:10224]

Sub-pathway: pyridoxal 5'-phosphate from pyridoxine 5'-phosphate
Step 1 of 1: pyridoxal 5'-phosphate synthase (EC 1.4.3.5). Genes: pdxH (AWB66_02843, A0A158I112)
  pyridoxine 5'-phosphate + O2 = pyridoxal 5'-phosphate + H2O2 [RHEA:15149]
  pyridoxamine 5'-phosphate + O2 + H2O = pyridoxal 5'-phosphate + H2O2 + NH4(+) [RHEA:15817]
